Molybdopterin biosynthesis in Cutibacterium acnes KPA171202

Genome GCF_000008345.1 (Actinomycetota); 10 of 12 orthologous groups present.

- ModA, ABC-type molybdate transport system, periplasmic component (COG0725): PPA_RS02575 (WP_002516669.1, 259 aa)
- ModB, ABC-type molybdate transport system, permease component (COG4149): PPA_RS02580 (WP_002516717.1, 592 aa)
- MoaA, GTP 3',8-cyclase MoaA (COG2896; EC 4.1.99.22): PPA_RS02565 (WP_002516682.1, 359 aa)
  GTP + AH2 + S-adenosyl-L-methionine = (8S)-3',8-cyclo-7,8-dihydroguanosine 5'-triphosphate + 5'-deoxyadenosine + L-methionine + A + H(+)
- MoaC, Molybdenum cofactor biosynthesis enzyme MoaC (COG0315; EC 4.6.1.17): PPA_RS02545 (WP_002523128.1, 145 aa)
  (8S)-3',8-cyclo-7,8-dihydroguanosine 5'-triphosphate = cyclic pyranopterin phosphate + diphosphate
- MoaE, Molybdopterin synthase catalytic subunit MoaE (COG0314; EC 2.8.1.12): PPA_RS02555 (WP_002516732.1, 140 aa)
  2 [molybdopterin-synthase sulfur-carrier protein]-C-terminal-Gly-aminoethanethioate + cyclic pyranopterin phosphate + H2O = molybdopterin + 2 [molybdopterin-synthase sulfur-carrier protein]-C-terminal Gly-Gly + 2 H(+)
- MoaD, Molybdopterin synthase sulfur carrier subunit MoaD (COG1977; EC 2.8.1.12): PPA_RS02560 (WP_002516690.1, 79 aa)
  2 [molybdopterin-synthase sulfur-carrier protein]-C-terminal-Gly-aminoethanethioate + cyclic pyranopterin phosphate + H2O = molybdopterin + 2 [molybdopterin-synthase sulfur-carrier protein]-C-terminal Gly-Gly + 2 H(+)
- MobA, Molybdopterin-guanine dinucleotide biosynthesis protein A (COG0746; EC 2.7.7.77): PPA_RS02615 (WP_002518802.1, 212 aa)
  Mo-molybdopterin + GTP + H(+) = Mo-molybdopterin guanine dinucleotide + diphosphate
- ThiF, Molybdopterin biosynthesis adenylyltransferase (COG0476; EC 2.7.7.80): PPA_RS02645 (WP_002531136.1, 275 aa)
  [molybdopterin-synthase sulfur-carrier protein]-C-terminal Gly-Gly + ATP + H(+) = [molybdopterin-synthase sulfur-carrier protein]-C-terminal Gly-Gly-AMP + diphosphate
- MoeA, Molybdopterin Mo-transferase (COG0303; EC 2.10.1.1): PPA_RS02520 (WP_002531143.1, 435 aa), PPA_RS02550 (WP_027585034.1, 453 aa)
  adenylyl-molybdopterin + molybdate = Mo-molybdopterin + AMP + H(+)
- MoaB, Molybdopterin adenylyltransferase MoaB/MogA (COG0521; EC 2.7.7.75): PPA_RS02620 (WP_002516695.1, 166 aa)
  molybdopterin + ATP + H(+) = adenylyl-molybdopterin + diphosphate
Not found in this genome: ModC (COG4148), MobB (COG1763)
